Pathway: Carbapenem biosynthesis - Lonsdalea populi
KEGG pathway lpop00332
Organism: Lonsdalea populi (Prokaryotes > Bacteria > Enterobacteria > Lonsdalea)
Genes are placed on KEGG's reference pathway by orthology. The organism may not use every step.
Class: Metabolism > Biosynthesis of other secondary metabolites

[Reactions]
* L-Glutamate => L-Glutamyl 5-phosphate. ATP + L-Glutamate <=> ADP + L-Glutamyl 5-phosphate (R00239, EC 2.7.2.11). Catalysed by glutamate 5-kinase: proB (I6N93_03455).
* L-Glutamyl 5-phosphate => L-Glutamate 5-semialdehyde. L-Glutamate 5-semialdehyde + Orthophosphate + NADP+ <=> L-Glutamyl 5-phosphate + NADPH + H+ (R03313, EC 1.2.1.41). Catalysed by glutamate-5-semialdehyde dehydrogenase: proA (I6N93_03460).
